# Ubiquitin mediated proteolysis - Artemia franciscana
KEGG pathway afra04120
Organism: Artemia franciscana (Eukaryotes > Animals > other Arthropods > Crustaceans)
Derived from the reference map by orthology, which does not show that the pathway is active here.
Only part of this genome's gene assignments is listed here.
Class: Genetic Information Processing > Folding, sorting and degradation

## Genes
- 136035566: ubiquitin-conjugating enzyme E2 R2-like isoform X1 [K02207; EC 2.3.2.23]
- 136035571: ubiquitin-conjugating enzyme E2 R2-like isoform X1 [K02207; EC 2.3.2.23]
- RpL40 (136028799): ubiquitin-large subunit ribosomal protein L40e [K02927]
- Uba1 (136035486): ubiquitin-like modifier-activating enzyme 1 isoform X1 [K03178; EC 6.2.1.45]
- Cul1 (136038162): cullin 1 [K03347]
- shtd (136027541): anaphase-promoting complex subunit 1 [K03348]
- morula (136036194): anaphase-promoting complex subunit 2 [K03349]
- Cdc27 (136033080): anaphase-promoting complex subunit 3 [K03350]
- APC4 (136027079): anaphase-promoting complex subunit 4 [K03351]
- Cdc16 (136041322): anaphase-promoting complex subunit 6 [K03353]
- Cdc23 (136037418): anaphase-promoting complex subunit 8 [K03355]
- APC10 (136038206): anaphase-promoting complex subunit 10 [K03357]
- slmb (136041746): F-box and WD-40 domain protein 1/11 [K03362]
- fzr (136033101): cell division cycle 20-like protein 1, cofactor of APC complex [K03364]
- Roc1a (136038535): RING-box protein 1A-like [K03868; EC 2.3.2.32]
- 136038991: RING-box protein 1A-like [K03868; EC 2.3.2.32]
- 136038992: RING-box protein 1A-like [K03868; EC 2.3.2.32]
- 136038993: RING-box protein 1A-like [K03868; EC 2.3.2.32]
- Vhl (136024855): von Hippel-Lindau disease tumor supressor [K03871]
- EloC (136031422): elongin-C [K03872]
- EloB (136032090): elongin-B [K03873]
- Skp2 (136036777): F-box and leucine-rich repeat protein 1 (S-phase kinase-associated protein 2) [K03875]
- 136029191: E3 ubiquitin-protein ligase sina-like isoform X1 [K04506; EC 2.3.2.27]
- 136033224: E3 ubiquitin-protein ligase Siah1-like [K04506; EC 2.3.2.27]
- Ubc10 (136025857): ubiquitin-conjugating enzyme E2-18 kDa-like [K04552; EC 2.3.2.23]
- 136025459: ubiquitin-conjugating enzyme E2 J2-like [K04554; EC 2.3.2.23]
- 136027010: ubiquitin-conjugating enzyme E2 J2-like [K04554; EC 2.3.2.23]
- 136027014: ubiquitin-conjugating enzyme E2 J2-like [K04554; EC 2.3.2.23]
- 136038427: ubiquitin-conjugating enzyme E2 J2-like [K04554; EC 2.3.2.23]
- 136038859: ubiquitin-conjugating enzyme E2 J2-like [K04554; EC 2.3.2.23]
- Ubc7 (136028120): ubiquitin-conjugating enzyme E2 G2-like [K04555; EC 2.3.2.23]
- park (136039950): E3 ubiquitin-protein ligase parkin-like isoform X1 [K04556; EC 2.3.2.31]
- 136029216: ubiquitin-conjugating enzyme E2-22 kDa-like [K04649; EC 2.3.2.23]
- 136040648: ubiquitin-conjugating enzyme E2 K-like [K04649; EC 2.3.2.23]
- 136041036: ubiquitin-conjugating enzyme E2-22 kDa-like [K04649; EC 2.3.2.23]
- Smurf (136025943): E3 ubiquitin-protein ligase SMURF2-like [K04678; EC 2.3.2.26]
- 136033840: E3 SUMO-protein ligase PIAS2-like isoform X1 [K04706; EC 2.3.2.-]
- Cbl (136027160): E3 ubiquitin-protein ligase CBL-B-like isoform X1 [K04707; EC 2.3.2.27]
- Su(dx) (136034775): E3 ubiquitin-protein ligase Su(dx)-like [K05633; EC 2.3.2.26]
- 136040058: E3 ubiquitin-protein ligase wwp-1-like [K05633; EC 2.3.2.26]
- eff (136031656): ubiquitin-conjugating enzyme E2-17 kDa [K06689; EC 2.3.2.23]
- 136031981: ubiquitin-conjugating enzyme E2-17 kDa-like [K06689; EC 2.3.2.23]
- RhoBTB (136026982): Rho-related BTB domain-containing protein 1/2 [K07868]
- 136043461: polyubiquitin-C [K08770]
- 136025628: E3 ubiquitin-protein ligase CHIP-like [K09561; EC 2.3.2.27]
- 136025870: E3 ubiquitin-protein ligase CHIP-like [K09561; EC 2.3.2.27]
- 136029268: E3 ubiquitin-protein ligase CHIP-like [K09561; EC 2.3.2.27]
- 136039613: DNA damage-binding protein 2 [K10140]
- 136026874: E3 ubiquitin-protein ligase COP1-like [K10143; EC 2.3.2.27]
- 136026876: E3 ubiquitin-protein ligase COP1-like isoform X1 [K10143; EC 2.3.2.27]
- 136034532: RING finger and CHY zinc finger domain-containing protein 1-like [K10144; EC 2.3.2.27]
- 136034533: RING finger and CHY zinc finger domain-containing protein 1-like [K10144; EC 2.3.2.27]
- 136030175: kelch-like protein 19 [K10456]
- 136035261: DNA excision repair protein ERCC-8 [K10570]
- abo (136038018): de-etiolated-1 [K10571]
- 136038604: ubiquitin-conjugating enzyme E2-17 kDa-like [K10573; EC 2.3.2.23]
- 136038671: ubiquitin-conjugating enzyme E2 A isoform X1 [K10573; EC 2.3.2.23]
- Ube2g1 (136026081): ubiquitin-conjugating enzyme E2 G1-like [K10575; EC 2.3.2.23]
- UbcE2H (136040952): ubiquitin-conjugating enzyme E2 H-like [K10576; EC 2.3.2.23]
- 136026510: ubiquitin-conjugating enzyme E2 J1-like isoform X1 [K10578; EC 2.3.2.23]
- UbcE2M (136028856): NEDD8-conjugating enzyme Ubc12-like [K10579; EC 2.3.2.34]
- 136040269: NEDD8-conjugating enzyme Ubc12-like [K10579; EC 2.3.2.34]
- 136040270: NEDD8-conjugating enzyme Ubc12-like [K10579; EC 2.3.2.34]
- ben (136030943): ubiquitin-conjugating enzyme E2 N [K10580; EC 2.3.2.23]
- 136037940: ubiquitin-conjugating enzyme E2 Q2-like [K10582; EC 2.3.2.23]
- 136041569: ubiquitin-conjugating enzyme E2 S-like [K10583; EC 2.3.2.23]
- Ube3a (136041334): ubiquitin-protein ligase E3A-like [K10587; EC 2.3.2.26]
- 136026021: ubiquitin-protein ligase E3B-like [K10588; EC 2.3.2.26]
- 136032697: ubiquitin-protein ligase E3C-like isoform X1 [K10589; EC 2.3.2.26]
- ctrip (136028904): E3 ubiquitin-protein ligase TRIP12-like [K10590; EC 2.3.2.26]
- 136030355: E3 ubiquitin-protein ligase NEDD4-like [K10591; EC 2.3.2.26]
- 136030832: E3 ubiquitin-protein ligase NEDD4-like [K10591; EC 2.3.2.26]
- 136035508: E3 ubiquitin-protein ligase NEDD4-like isoform X1 [K10591; EC 2.3.2.26]
- 136042516: E3 ubiquitin-protein ligase NEDD4-like [K10591; EC 2.3.2.26]
- HUWE1 (136029549): E3 ubiquitin-protein ligase HUWE1-like [K10592; EC 2.3.2.26]
- hyd (136031753): LOW QUALITY PROTEIN: E3 ubiquitin-protein ligase UBR5-like [K10593; EC 2.3.2.26]
- HERC2 (136027197): probable E3 ubiquitin-protein ligase HERC2 [K10595; EC 2.3.2.26]
- Ube4A (136026079): ubiquitin conjugation factor E4 A-like [K10596; EC 2.3.2.27]
- Ube4B (136027154): ubiquitin conjugation factor E4 B-like [K10597; EC 2.3.2.27]
- 136026169: RING-type E3 ubiquitin-protein ligase PPIL2-like isoform X1 [K10598; EC 5.2.1.8]
- 136026170: RING-type E3 ubiquitin-protein ligase PPIL2-like isoform X1 [K10598; EC 5.2.1.8]
- 136034616: pre-mRNA-processing factor 19-like [K10599; EC 2.3.2.27]
- 136041607: pre-mRNA-processing factor 19-like [K10599; EC 2.3.2.27]
- 136041576: RING finger protein 37-like [K10600; EC 2.3.2.27]
- sip3 (136029093): E3 ubiquitin-protein ligase synoviolin A-like [K10601; EC 2.3.2.27]
- 136041503: E3 ubiquitin-protein ligase FANCL-like isoform X1 [K10606; EC 2.3.2.27]
- 136041505: E3 ubiquitin-protein ligase FANCL-like isoform X1 [K10606; EC 2.3.2.27]
- Cul4 (136037015): cullin 4 [K10609]
- pic (136034517): DNA damage-binding protein 1 [K10610]
- Roc2 (136040382): RING-box protein 2 [K10611]
- Cul5 (136031308): cullin 5 [K10612]
- 136042407: probable E3 ubiquitin-protein ligase HERC4 isoform X1 [K10615; EC 2.3.2.26]
- Herc4 (136043442): probable E3 ubiquitin-protein ligase HERC4 isoform X1 [K10615; EC 2.3.2.26]
- Aos1 (136030539): SUMO-activating enzyme subunit 1-like [K10684; EC 6.2.1.45]
- Uba2 (136034554): SUMO-activating enzyme subunit 2-like [K10685; EC 6.2.1.45]
- 136042609: NEDD8-activating enzyme E1 catalytic subunit-like isoform X1 [K10686; EC 6.2.1.64]
- 136042674: NEDD8-activating enzyme E1 catalytic subunit-like isoform X1 [K10686; EC 6.2.1.64]
- 136035011: ubiquitin-conjugating enzyme E2 W-like isoform X1 [K10688; EC 2.3.2.23, 2.3.2.25]
- 136035013: ubiquitin-conjugating enzyme E2 W-like [K10688; EC 2.3.2.23, 2.3.2.25]
- 136042405: baculoviral IAP repeat-containing protein 2/3 [K16060]
- 136043259: E3 ubiquitin-protein ligase XIAP-like [K16061]
- 136041419: E3 SUMO-protein ligase PIAS1-like isoform X1 [K16063; EC 2.3.2.-]
- Ubc2 (136033903): ubiquitin-conjugating enzyme E2-24 kDa-like [K20217; EC 2.3.2.23]
